Cobalamin transport and metabolism - Corynebacterium xerosis
KEGG pathway cxe04980
Organism: Corynebacterium xerosis (Prokaryotes > Bacteria > Actinomycetota > Corynebacterium)
The steps and any description are KEGG's general ones. This genome's genes are matched to them by orthology.
Only part of this genome's gene assignments is listed here.
Class: Organismal Systems > Digestive system

Interactions and regulation (reference wiring, genes placed by orthology)
* FOB82_03385 [MMAB] activates Cob(II)alamin by binding.
* Cobamide coenzyme activates scpA/FOB82_12270 [MUT].
* Cobamide coenzyme binds meaB.
* meaB binds scpA/FOB82_12270 [MUT].

Genes
* metH (FOB82_12345): methionine synthase [K00548; EC 2.1.1.13]
* FOB82_03385: cob(I)yrinic acid a,c-diamide adenosyltransferase [K00798; EC 2.5.1.17]
* FOB82_12270: methylmalonyl-CoA mutase [K01847; EC 5.4.99.2]
* scpA (FOB82_12275): methylmalonyl-CoA mutase [K01847; EC 5.4.99.2]
* meaB (FOB82_12280): GTPase [K07588; EC 3.6.5.-]
